Flavobacterium_sp__S1_bc01__testmultiplegenomes_RAST_fbamodel_SEED_model (TheMEMOLab/SalmonMicrobialGenomeAtlas_SMGA): Ubiquinone and other terpenoid-quinone biosynthesis
Organism: Flavobacterium sp. S1
16 reactions and 12 genes.
The model file names no subsystems; reactions are grouped by the subsystem or pathway that their identifiers have in BiGG, VMH, KEGG or MetaCyc, so a group may be only a fragment of its pathway.

1. L-Tyrosine:2-oxoglutarate aminotransferase (rxn00527_c0), EC 2.6.1.1, 2.6.1.5, 2.6.1.57
   2-Oxoglutarate + L-Tyrosine <-> L-Glutamate + p-hydroxyphenylpyruvate  (cytosol_0)
   Genes: Flavobacterium_sp._S1_bc01__testmultiplegenomes.RAST.CDS.992 or Flavobacterium_sp._S1_bc01__testmultiplegenomes.RAST.CDS.992 or (Flavobacterium_sp._S1_bc01__testmultiplegenomes.RAST.CDS.992 or Flavobacterium_sp._S1_bc01__testmultiplegenomes.RAST.CDS.2282 or Flavobacterium_sp._S1_bc01__testmultiplegenomes.RAST.CDS.2035) or Flavobacterium_sp._S1_bc01__testmultiplegenomes.RAST.CDS.3312

2. 4 Hydroxyphenylpyruvate oxygen oxidoreductase hydroxylating decarboxylating (rxn01827_c0), EC 1.13.11.27
   O2 + p-hydroxyphenylpyruvate -> CO2 + Homogentisate  (cytosol_0)
   Genes: Flavobacterium_sp._S1_bc01__testmultiplegenomes.RAST.CDS.1668

3. Chorismate hydroxymutase (rxn01258_c0), EC 5.4.4.2, 5.4.99.6
   Chorismate <-> Isochorismate  (cytosol_0)
   Genes: Flavobacterium_sp._S1_bc01__testmultiplegenomes.RAST.CDS.261 or Flavobacterium_sp._S1_bc01__testmultiplegenomes.RAST.CDS.261

4. 2 succinyl 5 enolpyruvyl 6 hydroxy 3 cyclohexene 1 carboxylate synthase (rxn11702_c0), EC 2.2.1.9
   2-Oxoglutarate + H+ + Isochorismate -> CO2 + 2-Succinyl-5-enolpyruvyl-6-hydroxy-3-cyclohexene-1-carboxylate  (cytosol_0)
   Genes: Flavobacterium_sp._S1_bc01__testmultiplegenomes.RAST.CDS.3158

5. 2-succinyl-6-hydroxy-2,4-cyclohexadiene-1-carboxylate synthase (rxn11703_c0), EC 4.2.99.20
   2-Succinyl-5-enolpyruvyl-6-hydroxy-3-cyclohexene-1-carboxylate -> SHCHC + Pyruvate  (cytosol_0)
   Genes: unknown gene

6. 1R 6R 6 hydroxy 2 succinylcyclohexa 2 4 diene 1 carboxylate hydrolyase 2 succinylbenzoate forming (rxn02832_c0), EC 4.2.1.113
   SHCHC -> H2O + Succinylbenzoate  (cytosol_0)
   Genes: Flavobacterium_sp._S1_bc01__testmultiplegenomes.RAST.CDS.3171

7. O-Succinylbenzoate:CoA ligase (AMP-forming) (rxn02831_c0), EC 6.2.1.26
   ATP + CoA + Succinylbenzoate -> PPi + AMP + H+ + Succinylbenzoyl-CoA  (cytosol_0)
   Genes: Flavobacterium_sp._S1_bc01__testmultiplegenomes.RAST.CDS.2676

8. 4 2 carboxyphenyl 4 oxobutanoyl CoA dehydratase cyclizing (rxn05024_c0), EC 4.1.3.36
   H+ + Succinylbenzoyl-CoA -> H2O + 1,4-Dihydroxy-2-naphthoyl-CoA  (cytosol_0)
   Genes: Flavobacterium_sp._S1_bc01__testmultiplegenomes.RAST.CDS.3164

9. chorismate pyruvate-lyase (4-hydroxybenzoate-forming) (rxn00966_c0), EC 4.1.3.40
   Chorismate -> 4-Hydroxybenzoate + Pyruvate  (cytosol_0)
   Genes: unknown gene

10. all trans octaprenyl diphosphate 4 hydroxybenzoate 3 octaprenyltransferase (rxn03893_c0), EC 2.5.1.-, 2.5.1.39
   4-Hydroxybenzoate + Farnesylfarnesylgeraniol -> PPi + H+ + 3-Octaprenyl-4-hydroxybenzoate  (cytosol_0)
   Genes: unknown gene

11. 3 octaprenyl 4 hydroxybenzoate carboxy lyase (rxn03393_c0), EC 4.1.1.-
   H+ + 3-Octaprenyl-4-hydroxybenzoate -> 2-Octaprenylphenol + CO2  (cytosol_0)
   Genes: unknown gene

12. S adenosyl L methionine 3 all trans octaprenylbenzene 1 2 diol 2 O methyltransferase (rxn03395_c0), EC 2.1.1.222
   2-Octaprenyl-6-hydroxyphenol + S-Adenosyl-L-methionine -> 2-Octaprenyl-6-methoxyphenol + S-Adenosyl-homocysteine + H+  (cytosol_0)
   Genes: unknown gene

13. rxn03396 (rxn03396_c0), EC 1.14.13.-
   NADPH + O2 + 2-Octaprenyl-6-methoxyphenol -> H+ + 2-Octaprenyl-6-methoxy-1,4-benzoquinone + H2O + NADP  (cytosol_0)
   Genes: unknown gene

14. rxn03397_c0, EC 2.1.1.201
   S-Adenosyl-L-methionine + 2-Octaprenyl-6-methoxy-1,4-benzoquinone -> S-Adenosyl-homocysteine + H+ + 2-Octaprenyl-3-methyl-6-methoxy-1,4-benzoquinone  (cytosol_0)
   Genes: Flavobacterium_sp._S1_bc01__testmultiplegenomes.RAST.CDS.1039 or Flavobacterium_sp._S1_bc01__testmultiplegenomes.RAST.CDS.1040

15. 2 Octaprenyl 3 methyl 6 methoxy 1 4 benzoquinone NADPH2 oxygen oxidoreductase (rxn04139_c0), EC 1.14.13.-
   H+ + NADPH + 2-Octaprenyl-3-methyl-6-methoxy-1,4-benzoquinone + O2 -> 2-Octaprenyl-3-methyl-5-hydroxy-6-methoxy-1,4-benzoquinone + NADP + H2O  (cytosol_0)
   Genes: unknown gene

16. 3-demethylubiquinone-9 3-o-methyltransferase (rxn11946_c0), EC 2.1.1.64
   S-Adenosyl-L-methionine + 2-Octaprenyl-3-methyl-5-hydroxy-6-methoxy-1,4-benzoquinone -> S-Adenosyl-homocysteine + Ubiquinone-8 + H+  (cytosol_0)
   Genes: unknown gene

Genes: Flavobacterium_sp._S1_bc01__testmultiplegenomes.RAST.CDS.1039, Flavobacterium_sp._S1_bc01__testmultiplegenomes.RAST.CDS.1040, Flavobacterium_sp._S1_bc01__testmultiplegenomes.RAST.CDS.992, Flavobacterium_sp._S1_bc01__testmultiplegenomes.RAST.CDS.2282, Flavobacterium_sp._S1_bc01__testmultiplegenomes.RAST.CDS.2035, Flavobacterium_sp._S1_bc01__testmultiplegenomes.RAST.CDS.3312, Flavobacterium_sp._S1_bc01__testmultiplegenomes.RAST.CDS.1668, Flavobacterium_sp._S1_bc01__testmultiplegenomes.RAST.CDS.3158, Flavobacterium_sp._S1_bc01__testmultiplegenomes.RAST.CDS.3164, Flavobacterium_sp._S1_bc01__testmultiplegenomes.RAST.CDS.2676, Flavobacterium_sp._S1_bc01__testmultiplegenomes.RAST.CDS.261, Flavobacterium_sp._S1_bc01__testmultiplegenomes.RAST.CDS.3171